GMP biosynthesis in Corynebacterium ureicelerivorans

Class: Purine metabolism. Proteins placed by automatic annotation (unreviewed entries).

Sub-pathway: GMP from XMP (L-Gln route)
Step 1 of 1: GMP synthase (glutamine-hydrolyzing) (EC 6.3.5.2). Genes: guaA (CUREI_01940, A0A077HGT3)
  XMP + L-glutamine + ATP + H2O = GMP + L-glutamate + AMP + diphosphate + 2 H(+) [RHEA:11680]
